Organism: Zea mays NC358
Source: MaizeGDB_E2P2_NC358 E2P2 pathway table (computationally predicted pathway/genome database)

Reaction steps:
1. (2S)-naringenin + NADPH + H+ => apiforol + NADP+ (EC 1.1.1.234)
   enzyme: flavanone 4-reductase, encoded by Zm00037ab117590, Zm00037ab142940, Zm00037ab166910, Zm00037ab186310, Zm00037ab199230, Zm00037ab199240, Zm00037ab203200, Zm00037ab245240, Zm00037ab272480, Zm00037ab280640, Zm00037ab436170, Zm00037ab436180, Zm00037ab436190
2. apiforol + 2-oxoglutarate + dioxygen => apigeninidin + succinate + CO2 + 2 H2O (EC 1.14.20.-)
   no enzyme is linked to this step in the database
3. UDP-α-D-glucose + apigeninidin => apigeninidin 5-O-glucoside + UDP + H+ (EC 2.4.1.-)
   no enzyme is linked to this step in the database

Genes (13): Zm00037ab117590, Zm00037ab142940, Zm00037ab166910, Zm00037ab186310, Zm00037ab199230, Zm00037ab199240, Zm00037ab203200, Zm00037ab245240, Zm00037ab272480, Zm00037ab280640, Zm00037ab436170, Zm00037ab436180, Zm00037ab436190

The pathway described above is: apigeninidin 5-O-glucoside biosynthesis

Identifier: PWY-7253
Pathway class: Anthocyanin Biosynthesis
Linked pathways: (2S)-naringenin -> luteolin biosynthesis
Expected taxonomic range: Viridiplantae
Expected taxonomic range: Viridiplantae
References: PMID 11402179, 15944692, 16832053, 12667486, 20458497

Summary (from the reference record of this pathway):
Anthocyanins can be divided in two groups, the common 3-hydroxyanthocyanins which bear a hydroxyl group at the 3-position of the C-ring and the rare 3-deoxyanthocyanidins which are lacking this hydroxyl group. 3-Deoxyanthocyanidins are found mostly in mosses and ferns and have been reported in higher plants especially in the New World angiosperm families Gesneriaceae and Bignoniaceae and some members of the Poaceae such as maize, sorghum and sugarcane. In the highly developed Gesneriaceae species the 3-deoxyanthocyanidins are mostly involved in providing orange-red to scarlet flower colors which have been discussed as attractants for bird pollinators. In addition, they are known to be induced as phytoalexins in response to pathogenic attacks in apple and sorghum [PMID 12667486]. The occurrence of the 3-deoxyanthocyanidins apigeninidin (this pathway) and luteolinidin has been reported from petals of Sinningia cardinalis and silk tissue of maize. Both 3-deoxyanthocyanidins are precursors to the corresponding 5-O-glucosides, i.e. apigeninidin 5-O-glucoside (this pathway) and luteolinidin 5-O-glucoside (see luteolinidin 5-O-glucoside biosynthesis) and the polymerized phlobaphenes in maize [PMID 11402179]. The first committed step of the pathway is the reduction of the respective flavanones forming flavan 4-ols. The structures of the flavan 4-ols have been questioned and a retrodihydrochalcone structure (2,4,4',6-tetrahydroxydihydrochalcone) proposed instead. However, further research is needed to address this question in more detail. Naringenin is the flavanone that starts the apigeninidin 5-O-glucoside biosynthesis. The flavanone 4-reductase catalyzing this reaction has been purified and characterized from Sinningia and maize. It could be demonstrated that the enzyme had a dual activity as it also accepted dihydroflavonols, hence acted as dihydroflavonol 4-reductase (DFR)/flavanone 4-reductase (FNR). The formation of 3-deoxyanthocyanins is influenced by the activity of the flavonoid 3-hydroxylase (F3H), an enzyme involved in the formation of 3-hydroxyanthocyanins, which also competes for the available flavanones. Is the F3H inhibited, e.g in prohexadione-calcium treated Malus [PMID 12667486] or naturally absent or suppressed in certain genotypes the flavanone 4-reductase directs the substrate flow towards the 3-deoxyanthocyanin biosynthesis as no flavan-3,4-diols are available for the dihydroflavonol 4-reductase to act on. The specific anthocyanidin synthase activity which converts the flavanones (here apiforol) to the 3-deoxyanthocyanidins, i.e. apigeninidin has been shown to be expressed in petals of Sinningia but has not yet been purified and characterized. The final step in the pathway is the formation of the 5-O-glucosides which is catalyzed by the 3-deoxyanthocyanin 5-Oglucosyltransferase. This enzyme has been identified and biochemically characterized in petals of Sinningia cardinalis and shown to be very specific for the 3-deoxyanthocyanidins luteolinidin and apigeninidin (this pathway) because it did not accept any other flavonoid substrates (flavonols, flavones, flavanones, 3-hydroxyanthocyanidins) [PMID 20458497]. It has been classified as an UGT88 enzyme, a phylogenetic clade which involves anthocyanidin 5,3-O-glycosyltransferase (see rose anthocyanin biosynthesis I (via cyanidin 5-O-β-D-glucoside)) [PMID 15944692] and chalcone 4'-O-glucosyltransferase (see aurone biosynthesis) [PMID 16832053].
